Organism: Mus musculus (translated from human by orthology)

Regulation collected from pathway and interaction resources:
1. Myc (Myc proto-oncogene protein) induces transcription of [this gene product] [DoRothEA-A, HTRI, HTRIdb, RegNetwork, TRED, DoRothEA confidence A; PMID 12747840]

Target: Thbs4
Identifier: Q9Z1T2
Protein name: Thrombospondin-4